Organism: Microbacter sp. GSS18, genome GCA_029319145.1 (Bacteroidota); 3 of 6 orthologous groups of one pathway present.

- PpsA, Phosphoenolpyruvate synthase/pyruvate phosphate dikinase (COG0574; EC 2.7.9.1;EC 2.7.9.2): P0L94_00580 (WES64580.1, 814 aa), P0L94_09290 (WES66257.1, 796 aa)
  pyruvate + phosphate + ATP = phosphoenolpyruvate + AMP + diphosphate + H(+); pyruvate + ATP + H2O = phosphoenolpyruvate + AMP + phosphate + 2 H(+)
- PckG, Phosphoenolpyruvate carboxykinase, GTP-dependent (COG1274; EC 4.1.1.32): P0L94_09385 (WES66276.1, 625 aa), P0L94_15345 (WES63834.1, 613 aa)
  oxaloacetate + GTP = phosphoenolpyruvate + GDP + CO2
- SuhB, Archaeal fructose-1,6-bisphosphatase (COG0483; EC 3.1.3.11): P0L94_03435 (WES65132.1, 276 aa), P0L94_17880 (WES64322.1, 266 aa)
  beta-D-fructose 1,6-bisphosphate + H2O = beta-D-fructose 6-phosphate + phosphate
Not found in this genome: PckA (COG1866), Fbp (COG0158), FbpC (COG3855)

Pathway or system: Gluconeogenesis.
